Organism: Rattus norvegicus (translated from human by orthology)
Evidence: text mining, prediction, high-throughput screens or automatic expansion of pathway diagrams; not curated as such by hand

Text-mined or predicted regulation:
Transcription factors without a cited paper, each regulates transcription of [this gene product]: A0A8I5ZMQ8, Esr1, Ets1, Fos, Foxa1, Gata2, Gata3, Hnf4a, Mitf, Prdm14, Tfap2c [PAZAR, DoRothEA confidence D]

Target: Mogat1
Identifier: A0A0G2K7Z7